Pathway: Vitamin B6 metabolism - Pseudactinotalea sp. HY158
KEGG pathway psei00750
Organism: Pseudactinotalea sp. HY158 (Prokaryotes > Bacteria > Actinomycetota > Pseudactinotalea)
Projected from a reference pathway through KEGG orthologs, so not all of it need apply to this organism.
Class: Metabolism > Metabolism of cofactors and vitamins

## Reactions
2-Oxo-3-hydroxy-4-phosphobutanoate <=> O-Phospho-4-hydroxy-L-threonine. O-Phospho-4-hydroxy-L-threonine + 2-Oxoglutarate <=> 2-Oxo-3-hydroxy-4-phosphobutanoate + L-Glutamate (R05085, EC 2.6.1.52). Catalysed by phosphoserine aminotransferase: GCE65_02755.
D-Ribose 5-phosphate + D-Glyceraldehyde 3-phosphate + L-Glutamine => Pyridoxal phosphate. D-Ribose 5-phosphate + D-Glyceraldehyde 3-phosphate + L-Glutamine <=> Pyridoxal phosphate + L-Glutamate + 3 H2O + Orthophosphate (R10089, EC 4.3.3.6). Catalysed by pyridoxal 5'-phosphate synthase pdxS subunit: pdxS (GCE65_07275).
O-Phospho-4-hydroxy-L-threonine => 4-Hydroxy-L-threonine. O-Phospho-4-hydroxy-L-threonine + H2O <=> 4-Hydroxy-L-threonine + Orthophosphate (R05086, EC 4.2.3.1). Catalysed by threonine synthase: GCE65_04740.
Pyridoxine <=> Pyridoxal. Pyridoxine + NADP+ <=> Pyridoxal + NADPH + H+ (R01708, EC 1.1.1.65). Catalysed by pyridoxine 4-dehydrogenase: GCE65_09645.
Pyridoxal => Pyridoxal phosphate. ATP + Pyridoxal <=> ADP + Pyridoxal phosphate (R00174, EC 2.7.1.35). Catalysed by pyridoxine kinase: thiD (GCE65_10110).
Pyridoxine => Pyridoxine phosphate. ATP + Pyridoxine <=> ADP + Pyridoxine phosphate (R01909, EC 2.7.1.35). Catalysed by pyridoxine kinase: thiD.
Pyridoxamine => Pyridoxamine phosphate. ATP + Pyridoxamine <=> ADP + Pyridoxamine phosphate (R02493, EC 2.7.1.35). Catalysed by pyridoxine kinase: thiD.
